Organism: Meleagris gallopavo. Proteins placed by automatic annotation (unreviewed entries).

Other members. Genes: TH (G1N7B6)

Pathway: dopamine biosynthesis (catecholamine biosynthesis) in Meleagris gallopavo.
